A KEGG organism pathway
Organism: Brevibacillus parabrevis (Prokaryotes > Bacteria > Bacilli > Brevibacillus)
Genes are placed on KEGG's reference pathway by orthology. The organism may not use every step.

[Genes]
* PSE45_25770: MraY family glycosyltransferase [K02851; EC 2.7.8.33, 2.7.8.35]
* PSE45_24145: MBOAT family protein [K19294]
* cysE (PSE45_01285): serine O-acetyltransferase [K00640; EC 2.3.1.30]

The pathway described above: Exopolysaccharide biosynthesis - Brevibacillus parabrevis
KEGG pathway bpab00543
Class: Metabolism > Glycan biosynthesis and metabolism
